Carbohydrate metabolism > sorbitol metabolism > sorbitol dehydrogenase
Spirodela polyrhiza, MapMan bin assignment (MapMan store resource 545)

Identifier: 3.5.2
Parent bin: Carbohydrate metabolism > sorbitol metabolism

Genes assigned to this bin (1):
- spipo1g0095700
